L-homocysteine biosynthesis in Saccharothrix variisporea

Class: Amino-acid biosynthesis. Proteins placed by automatic annotation (unreviewed entries).

Sub-pathway: L-homocysteine from S-adenosyl-L-homocysteine
Step 1 of 1: adenosylhomocysteinase (EC 3.13.2.1). Genes: ahcY (DFJ66_2112, A0A495X5W3), ahcY (DFJ66_5738, A0A495XEI5)
  S-adenosyl-L-homocysteine + H2O = L-homocysteine + adenosine [RHEA:21708]
